Citrobacter_braakii_strain_FDAARGOS_638_strain_Not_applicable_SEED_model (emmamglass/reconstructor): Streptomycin biosynthesis
Organism: Citrobacter braakii
6 reactions and 4 genes.
The model file names no subsystems; reactions are grouped by the subsystem or pathway that their identifiers have in BiGG, VMH, KEGG or MetaCyc, so a group may be only a fragment of its pathway.

- Glucose-1-phosphate + TTP ⇌ PPi + dTDPglucose in the cytosol_0. dTTP:alpha-D-glucose-1-phosphate thymidylyltransferase (EC 2.7.7.24), encoded by fig|57706.84.peg.1347.
- dTDPglucose → H2O + dTDP-4-oxo-6-deoxy-D-glucose in the cytosol_0. dTDPglucose 4,6-hydro-lyase (EC 4.2.1.46), encoded by fig|57706.84.peg.1346.
- dTDP-4-oxo-6-deoxy-D-glucose → dTDP-4-oxo-L-rhamnose in the cytosol_0. dTDP-4-dehydro-6-deoxy-D-glucose 3,5-epimerase (EC 5.1.3.13), encoded by unknown gene.
- dTDP-4-oxo-L-rhamnose + NADPH + H+ → NADP + dTDP-rhamnose in the cytosol_0. dTDP-6-deoxy-L-mannose:NADP+ 4-oxidoreductase (EC 1.1.1.133), encoded by unknown gene.
- H2O + Inositol 3-phosphate → Phosphate + L-Inositol in the cytosol_0. 1D myo Inositol 3 phosphate phosphohydrolase (EC 3.1.3.25), encoded by fig|57706.84.peg.4946.
- ATP + D-Glucose ⇌ ADP + H+ + D-glucose-6-phosphate in the cytosol_0. ATP:D-glucose 6-phosphotransferase (EC 2.7.1.1, 2.7.1.2), encoded by fig|57706.84.peg.4813.